# Cell cycle organisation > DNA replication > maturation

Organism: Glycine max
Source: MapMan bin assignment (PLAZA 5.0)

Cell cycle organisation > DNA replication > maturation > ribonuclease H2 complex (5):
LOC100779875 Glyma.07G162800 LOC100305835 LOC100792495 LOC100500515

Cell cycle organisation > DNA replication > maturation > flap structure-specific endonuclease (FEN1) (2):
LOC100792878, LOC100808044

Cell cycle organisation > DNA replication > maturation > DNA ligase (LIG1) (1):
LOC100783155

Cell cycle organisation > DNA replication > maturation > auxiliary factor (JHS1/DNA2) (1):
LOC100799415

Identifier: 13.2.4
Parent bin: Cell cycle organisation > DNA replication
Child terms with annotated genes: Cell cycle organisation > DNA replication > maturation > ribonuclease H2 complex (5); Cell cycle organisation > DNA replication > maturation > flap structure-specific endonuclease (FEN1) (2); Cell cycle organisation > DNA replication > maturation > DNA ligase (LIG1) (1); Cell cycle organisation > DNA replication > maturation > auxiliary factor (JHS1/DNA2) (1)
